Lipopolysaccharide biosynthesis in Candidatus Protochlamydia naegleriophila

Class: Bacterial outer membrane biogenesis. Proteins placed by automatic annotation (unreviewed entries).

Member: 3-deoxy-8-phosphooctulonate synthase (EC 2.5.1.55). Genes: kdsA (PNK_0410, A0A0U5J7I2)
  D-arabinose 5-phosphate + phosphoenolpyruvate + H2O = 3-deoxy-alpha-D-manno-2-octulosonate-8-phosphate + phosphate [RHEA:14053]
